# Other types of O-glycan biosynthesis - Drechmeria coniospora
KEGG pathway dcon00514
Organism: Drechmeria coniospora (Eukaryotes > Fungi > Ascomycetes > Sordariomycetes)
The steps and any description are KEGG's general ones. This genome's genes are matched to them by orthology.
Class: Metabolism > Glycan biosynthesis and metabolism

## Reactions
* Dolichyl phosphate D-mannose + [Protein]-L-serine <=> Dolichyl phosphate + G13027 (R07620, EC 2.4.1.109). Catalysed by dolichyl-phosphate-mannose-protein mannosyltransferase: DCS_02873 (63715516), DCS_04012 (63716655), DCS_05614 (63718257).
* GDP-D-mannose + G13027 <=> GDP + G10737 (R09300, EC 2.4.1.-). Catalysed by alpha 1,2-mannosyltransferase: DCS_00265 (63712908), DCS_04652 (63717295).
* GDP-D-mannose + G10737 <=> GDP + G10842 (R09301, EC 2.4.1.-). Catalysed by alpha 1,2-mannosyltransferase: DCS_00265, DCS_04652.
* GDP-D-mannose + G10842 <=> GDP + G10843 (R09302). Catalysed by alpha 1,3-mannosyltransferase: DCS_04130 (63716773), DCS_08132 (63720775).
* GDP-D-mannose + G10843 <=> GDP + G11055 (R09303, EC 2.4.1.-). Catalysed by alpha 1,3-mannosyltransferase: DCS_04130, DCS_08132.
